EMBL GEMs Rhodococcus kunmingensis DSM 45001: Purine and Pyrimidine Biosynthesis
Organism: Rhodococcus kunmingensis DSM 45001
20 reactions and 23 genes.
The model file names no subsystems; reactions are grouped by the subsystem or pathway that their identifiers have in BiGG, VMH, KEGG or MetaCyc, so a group may be only a fragment of its pathway.

- L-Aspartate + GTP + IMP => N6-(1,2-Dicarboxyethyl)-AMP + GDP + 2 H+ + Phosphate in the cytosol. Adenylosuccinate synthase (EC 6.3.4.4), encoded by WP_068278700.1.
- N6-(1,2-Dicarboxyethyl)-AMP <=> AMP + Fumarate in the cytosol. Adenylsuccinate lyase (EC 4.3.2.2), encoded by WP_068273269.1.
- (S)-2-[5-Amino-1-(5-phospho-D-ribosyl)imidazole-4-carboxamido]succinate <=> 5-Amino-1-(5-Phospho-D-ribosyl)imidazole-4-carboxamide + Fumarate in the cytosol. Adenylosuccinate lyase (EC 4.3.2.2), encoded by WP_068273269.1.
- 10-Formyltetrahydrofolate + 5-Amino-1-(5-Phospho-D-ribosyl)imidazole-4-carboxamide <=> 5-Formamido-1-(5-phospho-D-ribosyl)imidazole-4-carboxamide + 5,6,7,8-Tetrahydrofolate in the cytosol. Phosphoribosylaminoimidazolecarboxamide formyltransferase (EC 2.1.2.3), encoded by WP_068274963.1.
- H2O + IMP <=> 5-Formamido-1-(5-phospho-D-ribosyl)imidazole-4-carboxamide in the cytosol. IMP cyclohydrolase (EC 3.5.4.10), encoded by WP_068274963.1.
- 10-Formyltetrahydrofolate + N1-(5-Phospho-D-ribosyl)glycinamide <=> N2-Formyl-N1-(5-phospho-D-ribosyl)glycinamide + H+ + 5,6,7,8-Tetrahydrofolate in the cytosol. Phosphoribosylglycinamide formyltransferase (EC 2.1.2.2), encoded by WP_084436228.1.
- ATP + N2-Formyl-N1-(5-phospho-D-ribosyl)glycinamide + L-Glutamine + H2O => ADP + 2-(Formamido)-N1-(5-phospho-D-ribosyl)acetamidine + L-Glutamate + H+ + Phosphate in the cytosol. Phosphoribosylformylglycinamidine synthase (EC 6.3.5.3), encoded by WP_068272851.1 and WP_068272872.1.
- ATP + 2-(Formamido)-N1-(5-phospho-D-ribosyl)acetamidine => ADP + 5-amino-1-(5-phospho-D-ribosyl)imidazole + 2 H+ + Phosphate in the cytosol. Phosphoribosylaminoimidazole synthase (EC 6.3.3.1), encoded by WP_068272834.1.
- L-Aspartate + Carbamoyl phosphate => N-Carbamoyl-L-aspartate + H+ + Phosphate in the cytosol. Aspartate carbamoyltransferase (EC 2.1.3.2), encoded by WP_068273136.1.
- (S)-Dihydroorotate + H2O <=> N-Carbamoyl-L-aspartate + H+ in the cytosol. Dihydroorotase (EC 3.5.2.3), encoded by WP_068273138.1.
- ATP + L-Glutamine + H2O + UTP => ADP + CTP + L-Glutamate + 2 H+ + Phosphate in the cytosol. CTP synthase (glutamine) (EC 6.3.4.2), encoded by WP_068278373.1.
- (S)-Dihydroorotate + Ubiquinone-8 => Orotate + Ubiquinol-8 in the cytosol. Dihydoorotic acid dehydrogenase (quinone8), encoded by WP_068273485.1.
- Orotidine 5'-phosphate + Diphosphate <=> Orotate + 5-Phospho-alpha-D-ribose 1-diphosphate in the cytosol. Orotate phosphoribosyltransferase (EC 2.4.2.10), encoded by WP_068278735.1.
- L-Glutamine + H2O + 5-Phospho-alpha-D-ribose 1-diphosphate => L-Glutamate + Diphosphate + 5-Phospho-beta-D-ribosylamine in the cytosol. Glutamine phosphoribosyldiphosphate amidotransferase (EC 2.4.2.14), encoded by WP_068272428.1 or WP_068272843.1.
- ATP + Glycine + 5-Phospho-beta-D-ribosylamine <=> ADP + N1-(5-Phospho-D-ribosyl)glycinamide + H+ + Phosphate in the cytosol. Phosphoribosylglycinamide synthase (EC 6.3.4.13), encoded by WP_068273257.1.
- (S)-Dihydroorotate + Menaquinone 8 => Menaquinol 8 + Orotate in the cytosol. Dihydroorotic acid (menaquinone-8), encoded by WP_068273485.1.
- H2O + IMP + NAD+ => H+ + NADH + Xanthosine 5'-phosphate in the cytosol. IMP dehydrogenase (EC 1.1.1.205), encoded by WP_068268747.1 or WP_068269422.1 or (WP_068276872.1 and WP_068280855.1 and WP_068280893.1).
- ATP + L-Glutamine + H2O + Xanthosine 5'-phosphate => AMP + L-Glutamate + GMP + 2 H+ + Diphosphate in the cytosol. GMP synthase (EC 6.3.5.2), encoded by WP_068274517.1.
- H+ + Orotidine 5'-phosphate => CO2 + UMP in the cytosol. Orotidine-5'-phosphate decarboxylase (EC 4.1.1.23), encoded by WP_068279145.1.
- 5-amino-1-(5-phospho-D-ribosyl)imidazole-4-carboxylate + L-Aspartate + ATP => (S)-2-[5-Amino-1-(5-phospho-D-ribosyl)imidazole-4-carboxamido]succinate + ADP + H+ + Phosphate in the cytosol. Phosphoribosylaminoimidazolesuccinocarboxamide synthase (EC 6.3.2.6), encoded by WP_068273249.1.